# Photosynthesis > photophosphorylation > photosystem II > photosynthetic acclimation > non-photochemical quenching (NPQ) > qH-type antenna quenching > NPQ-regulatory lipocalin (LCNP)

Organism: Zostera marina
Source: MapMan bin assignment (PLAZA 5.0)

Genes assigned to this bin (1):
- Zosma03g04560

Identifier: 1.1.1.5.3.2.1
Parent bin: Photosynthesis > photophosphorylation > photosystem II > photosynthetic acclimation > non-photochemical quenching (NPQ) > qH-type antenna quenching
